Transport in Desulfovibrio desulfuricans ND132
Subsystem of EMBL GEMs Desulfovibrio desulfuricans ND132, a genome-scale metabolic model of Desulfovibrio desulfuricans ND132. It holds 59 reactions and 89 genes.
The model file names no subsystems; reactions are grouped by the subsystem or pathway that their identifiers have in BiGG, VMH, KEGG or MetaCyc, so a group may be only a fragment of its pathway.

reaction | equation | compartment | EC | gene rule | PMID
2 Phosphoglycolate transport inout via proton symport | H+ [extracellular space] + 2-Phosphoglycolate [extracellular space] <-> 2-Phosphoglycolate [cytosol] + H+ [cytosol] | several | - | - | -
3  AMP transport inout via proton symport | 3'-AMP [extracellular space] + H+ [extracellular space] <-> H+ [cytosol] + 3'-AMP [cytosol] | several | - | - | -
3  CMP transport in via proton symport | 3'-cmp [extracellular space] + H+ [extracellular space] <-> H+ [cytosol] + 3'-cmp [cytosol] | several | - | - | -
Guanosine 3  phsophate transport inout via proton symport | 3'-GMP [extracellular space] + H+ [extracellular space] <-> H+ [cytosol] + 3'-GMP [cytosol] | several | - | - | -
3  UMP transport in via proton symport | 3'-UMP [extracellular space] + H+ [extracellular space] <-> H+ [cytosol] + 3'-UMP [cytosol] | several | - | - | -
4 aminobenzoate extracellular to cytosol | 4-Aminobenzoate [extracellular space] <-> 4-Aminobenzoate [cytosol] | several | - | - | -
L-alanine transport via ABC system | ATP [cytosol] + H2O [cytosol] + L-Alanine [extracellular space] -> ADP [cytosol] + L-Alanine [cytosol] + H+ [cytosol] + Phosphate [cytosol] | several | - | WP_014323280.1 and WP_014323448.1 and WP_014323449.1 and WP_014323450.1 and WP_041915840.1 | -
L asparagine reversible transport via proton symport | L-Asparagine [extracellular space] + H+ [extracellular space] <-> L-Asparagine [cytosol] + H+ [cytosol] | several | - | - | -
R R  butanediol transport | R R 2 3 Butanediol [cytosol] <-> R R 2 3 Butanediol [extracellular space] | several | - | - | -
Calcium efflux  via ABC system | ATP [cytosol] + Calcium [cytosol] + H2O [cytosol] -> ADP [cytosol] + H+ [cytosol] + Phosphate [cytosol] + Calcium [extracellular space] | several | 3.6.3, 3.6.3.8 | WP_014322146.1 | -
Cadminum transport out via antiport | Cadmium [cytosol] + H+ [extracellular space] + Potassium [extracellular space] -> H+ [cytosol] + Potassium [cytosol] + Cadmium [extracellular space] | several | - | - | -
Cobalt (Co+2) transport via diffusion (extracellular to cytoplasm) | Co2+ [cytosol] <-> Co2+ [extracellular space] | several | - | WP_014323518.1 | -
Copper export via ATPase | ATP [cytosol] + Cu2+ [cytosol] + H2O [cytosol] -> ADP [cytosol] + H+ [cytosol] + Phosphate [cytosol] + Cu2+ [extracellular space] | several | 3.6.3.4 | WP_041915804.1 | -
Iron (II) transport via ABC system | ATP [cytosol] + H2O [cytosol] + Fe2+ [extracellular space] -> ADP [cytosol] + Fe2+ [cytosol] + H+ [cytosol] + Phosphate [cytosol] | several | - | WP_014321432.1 or WP_014323340.1 | -
Iron (III) transport via ABC system | ATP [cytosol] + H2O [cytosol] + Fe3+ [extracellular space] -> ADP [cytosol] + Fe3+ [cytosol] + H+ [cytosol] + Phosphate [cytosol] | several | 3.6.3.30 | WP_014323340.1 or (WP_014322437.1 and WP_014323038.1 and WP_014323991.1) or (WP_014322437.1 and WP_014323038.1 and WP_050814014.1) or (WP_014323038.1 and WP_014323991.1 and WP_014323992.1) or (WP_014323038.1 and WP_014323992.1 and WP_050814014.1) | -
Iron  III  dicitrate transport via ABC system | ATP [cytosol] + H2O [cytosol] + 2 Citrate [extracellular space] + Fe3+ [extracellular space] -> ADP [cytosol] + 2 Citrate [cytosol] + Fe3+ [cytosol] + H+ [cytosol] + Phosphate [cytosol] | several | - | WP_014323626.1 and WP_014323627.1 and WP_014323628.1 | -
D-fructose transport via PEP:Pyr PTS | Phosphoenolpyruvate [cytosol] + D-Fructose [extracellular space] -> D-Fructose 1-phosphate [cytosol] + Pyruvate [cytosol] | several | - | WP_014321183.1 or (WP_014321183.1 and WP_014323329.1 and WP_014323330.1) | -
D galactose transport in via proton symport | D-Galactose [extracellular space] + H+ [extracellular space] -> D-Galactose [cytosol] + H+ [cytosol] | several | - | - | -
D-galacturonate transport via proton symport, reversible | D-Galacturonate [extracellular space] + H+ [extracellular space] <-> D-Galacturonate [cytosol] + H+ [cytosol] | several | - | WP_014322552.1 | -
D-glucose transport via ABC system | ATP [cytosol] + H2O [cytosol] + D-Glucose [extracellular space] -> ADP [cytosol] + D-Glucose [cytosol] + H+ [cytosol] + Phosphate [cytosol] | several | 3.6.3.17 | WP_014320744.1 and WP_014320745.1 and WP_014323567.1 | -
D-glucuronate transport via proton symport, reversible | D-Glucuronate [extracellular space] + H+ [extracellular space] <-> D-Glucuronate [cytosol] + H+ [cytosol] | several | - | WP_014322552.1 | -
L-glutamine transport via ABC system | ATP [cytosol] + H2O [cytosol] + L-Glutamine [extracellular space] -> ADP [cytosol] + L-Glutamine [cytosol] + H+ [cytosol] + Phosphate [cytosol] | several | 3.6.3.21 | (WP_014321417.1 and WP_014321418.1 and WP_014323763.1) or (WP_014320765.1 and WP_014320767.1 and WP_014320805.1 and WP_014320989.1) | -
L-glutamate transport via ABC system | ATP [cytosol] + H2O [cytosol] + L-Glutamate [extracellular space] -> ADP [cytosol] + L-Glutamate [cytosol] + H+ [cytosol] + Phosphate [cytosol] | several | 3.6.3.21 | WP_014321233.1 and WP_014323762.1 | -
Glycine transport via ABC system | ATP [cytosol] + H2O [cytosol] + Glycine [periplasm] -> ADP [cytosol] + Glycine [cytosol] + H+ [cytosol] + Phosphate [cytosol] | several | - | WP_014321397.1 and WP_014321398.1 and WP_014321399.1 and WP_014321400.1 | -
Glycine betaine transport via proton symport, reversible | Glycine betaine [extracellular space] + H+ [extracellular space] <-> Glycine betaine [cytosol] + H+ [cytosol] | several | - | WP_081475900.1 | -
Indoleacetaldehyde transport  extracellular | Indole 3 acetaldehyde [cytosol] <-> Indole 3 acetaldehyde [extracellular space] | several | - | - | -
L-isoleucine transport via ABC system | ATP [cytosol] + H2O [cytosol] + L-Isoleucine [extracellular space] -> ADP [cytosol] + H+ [cytosol] + L-Isoleucine [cytosol] + Phosphate [cytosol] | several | - | WP_014323280.1 and WP_014323448.1 and WP_014323449.1 and WP_014323450.1 and WP_041915840.1 | -
Inositol transport in via proton symport | H+ [extracellular space] + Myo-Inositol [extracellular space] <-> H+ [cytosol] + Myo-Inositol [cytosol] | several | - | WP_014321893.1 | -
Potassium transport via uniport (facilitated diffusion) | Potassium [extracellular space] -> Potassium [cytosol] | several | - | WP_081475921.1 | -
L-leucine transport via ABC system | ATP [cytosol] + H2O [cytosol] + L-Leucine [extracellular space] -> ADP [cytosol] + H+ [cytosol] + L-Leucine [cytosol] + Phosphate [cytosol] | several | - | WP_014323280.1 and WP_014323448.1 and WP_014323449.1 and WP_014323450.1 and WP_041915840.1 | -
L lysine transport out via proton antiport reversible | L-Lysine [cytosol] + H+ [extracellular space] -> H+ [cytosol] + L-Lysine [extracellular space] | several | - | WP_014322967.1 | -
Malate HNa lactate antiporter | L-Lactate [cytosol] + Sodium [cytosol] + 2 H+ [extracellular space] + L-Malate [extracellular space] -> 2 H+ [cytosol] + L-Malate [cytosol] + L-Lactate [extracellular space] + Sodium [extracellular space] | several | - | WP_014321709.1 | -
Maltose transport via ABC system | ATP [cytosol] + H2O [cytosol] + Maltose [extracellular space] -> ADP [cytosol] + H+ [cytosol] + Maltose [cytosol] + Phosphate [cytosol] | several | 3.6.3.19 | WP_014320744.1 and WP_014320745.1 and WP_014323567.1 | -
D-mannose transport via PEP:Pyr PTS | Phosphoenolpyruvate [cytosol] + D-Mannose [extracellular space] -> D-Mannose 6-phosphate [cytosol] + Pyruvate [cytosol] | several | - | WP_014321183.1 and WP_014323329.1 and WP_014323330.1 | -
Magnesium transport in/out via permease (no H+) | Magnesium [extracellular space] -> Magnesium [cytosol] | several | - | WP_014321026.1 or WP_014323518.1 | -
Manganese transport in via proton symport | H+ [extracellular space] + Mn2+ [extracellular space] -> H+ [cytosol] + Mn2+ [cytosol] | several | - | WP_014323346.1 | -
Molybdate transport via ABC system | ATP [cytosol] + H2O [cytosol] + Molybdate [extracellular space] -> ADP [cytosol] + H+ [cytosol] + Molybdate [cytosol] + Phosphate [cytosol] | several | 3.6.3.29 | (WP_014321882.1 and WP_014323036.1) or (WP_014321404.1 and WP_014321405.1 and WP_014321615.1 and WP_014321617.1) or (WP_014321404.1 and WP_014321405.1 and WP_014321615.1 and WP_014321649.1) or (WP_014321405.1 and WP_014321615.1 and WP_014321617.1 and WP_014321619.1) or (WP_014321405.1 and WP_014321615.1 and WP_014321619.1 and WP_014321649.1) | -
Methanesulfonate transport via ABC system | ATP [cytosol] + H2O [cytosol] + Methanesulfonate [extracellular space] -> ADP [cytosol] + H+ [cytosol] + Methanesulfonate [cytosol] + Phosphate [cytosol] | several | - | WP_014323485.1 and WP_014323486.1 and WP_014323487.1 | -
Nickel transport via ABC system | ATP [cytosol] + H2O [cytosol] + Nickel [extracellular space] -> ADP [cytosol] + H+ [cytosol] + Nickel [cytosol] + Phosphate [cytosol] | several | 3.6.3.24 | - | -
Nitrite transport in via proton symport, reversible | H+ [extracellular space] + Nitrite [extracellular space] <-> H+ [cytosol] + Nitrite [cytosol] | several | - | WP_014321068.1 | -
O-antigen unit (O5) translocase | H+ [periplasm] + Undecaprenyl diphosphate galactose-rhamnose-mannose-abequose-acetyl [cytosol] -> H+ [cytosol] + Undecaprenyl diphosphate galactose-rhamnose-mannose-abequose-acetyl [periplasm] | several | - | - | -
O-antigen unit (O5) translocase | Undecaprenyl diphosphate galactose-rhamnose-mannose-abequose-acetyl [periplasm] -> Undecaprenyl diphosphate galactose-rhamnose-mannose-abequose-acetyl [extracellular space] | several | - | - | -
Octadecanoate transport via proton symport | H+ [periplasm] + Octadecanoate (n-C18:0) [periplasm] -> H+ [cytosol] + Octadecanoate (n-C18:0) [cytosol] | several | - | - | -
Phosphate transport via ABC system | ATP [cytosol] + H2O [cytosol] + Phosphate [extracellular space] -> ADP [cytosol] + H+ [cytosol] + 2 Phosphate [cytosol] | several | 3.6.3.27 | WP_014323181.1 or (WP_014322707.1 and WP_014322708.1 and WP_014323181.1 and WP_041916074.1) | -
L-proline transport via ABC system | ATP [cytosol] + H2O [cytosol] + L-Proline [extracellular space] -> ADP [cytosol] + H+ [cytosol] + Phosphate [cytosol] + L-Proline [cytosol] | several | - | WP_014321957.1 and WP_014321958.1 and WP_014321959.1 | -
Putrescine transport via ABC system | ATP [cytosol] + H2O [cytosol] + Putrescine [extracellular space] -> ADP [cytosol] + H+ [cytosol] + Phosphate [cytosol] + Putrescine [cytosol] | several | 3.6.3.31 | (WP_014321173.1 and WP_014321174.1 and WP_014321176.1 and WP_050813998.1) or (WP_014321674.1 and WP_014321675.1 and WP_014321676.1 and WP_014321677.1) or (WP_014321676.1 and WP_014321677.1 and WP_014322040.1 and WP_050814009.1) or (WP_014323701.1 and WP_014323702.1 and WP_014323703.1 and WP_014323704.1) | -
Agmatine/putrescine antiporter (periplasm) | Putrescine [cytosol] + Agmatine [periplasm] <-> Agmatine [cytosol] + Putrescine [periplasm] | several | - | WP_081475894.1 | -
D-ribose transport via ABC system | ATP [cytosol] + H2O [cytosol] + D-Ribose [extracellular space] -> ADP [cytosol] + H+ [cytosol] + Phosphate [cytosol] + D-Ribose [cytosol] | several | 3.6.3.17 | WP_014320744.1 and WP_014320745.1 and WP_014323567.1 | -
Ferredoxin:NAD oxidoreductase ( 2 protons traslocation) | 3 H+ [cytosol] + Nicotinamide adenine dinucleotide [cytosol] + Ferredoxin (reduced form 4:2) [cytosol] -> Nicotinamide adenine dinucleotide - reduced [cytosol] + 2 H+ [extracellular space] + Ferredoxin (oxidized form 4:2) [cytosol] | several | - | WP_014320819.1 and WP_014320822.1 and WP_014321329.1 and WP_014321330.1 and WP_014321333.1 and WP_014321652.1 | -
SKMt2 | H+ [extracellular space] + Shikimate [extracellular space] <-> H+ [cytosol] + Shikimate [cytosol] | several | - | - | -
Sulfate transport in via proton symport | H+ [extracellular space] + Sulfate [extracellular space] -> H+ [cytosol] + Sulfate [cytosol] | several | - | WP_014321402.1 or WP_014324071.1 | -
Spermidine transport via ABC system | ATP [cytosol] + H2O [cytosol] + Spermidine [extracellular space] -> ADP [cytosol] + H+ [cytosol] + Phosphate [cytosol] + Spermidine [cytosol] | several | 3.6.3.31 | (WP_014321173.1 and WP_014321174.1 and WP_014321176.1 and WP_050813998.1) or (WP_014321674.1 and WP_014321675.1 and WP_014321676.1 and WP_014321677.1) or (WP_014321676.1 and WP_014321677.1 and WP_014322040.1 and WP_050814009.1) or (WP_014323701.1 and WP_014323702.1 and WP_014323703.1 and WP_014323704.1) | -
Sulfur diffusion | Sulfur [extracellular space] <-> Sulfur [cytosol] | several | - | none (spontaneous) | -
Sulfate transport via ABC system | ATP [cytosol] + H2O [cytosol] + Sulfate [extracellular space] -> ADP [cytosol] + H+ [cytosol] + Phosphate [cytosol] + Sulfate [cytosol] | several | 3.6.3.25 | (WP_014321404.1 and WP_014321405.1 and WP_014321615.1 and WP_014321617.1) or (WP_014321404.1 and WP_014321405.1 and WP_014321615.1 and WP_014321649.1) or (WP_014321405.1 and WP_014321615.1 and WP_014321617.1 and WP_014321619.1) or (WP_014321405.1 and WP_014321615.1 and WP_014321619.1 and WP_014321649.1) | -
Tartrate/succinate antiporter | Succinate [cytosol] + L-tartrate [extracellular space] <-> L-tartrate [cytosol] + Succinate [extracellular space] | several | - | WP_014321501.1 | -
Trehalose  transport via ABC system | ATP [cytosol] + H2O [cytosol] + Trehalose [extracellular space] -> ADP [cytosol] + H+ [cytosol] + Phosphate [cytosol] + Trehalose [cytosol] | several | - | WP_014320744.1 and WP_014320745.1 and WP_014323567.1 | -
Thiosulfate transport via ABC system | ATP [cytosol] + H2O [cytosol] + Thiosulfate [extracellular space] -> ADP [cytosol] + H+ [cytosol] + Phosphate [cytosol] + Thiosulfate [cytosol] | several | 3.6.3.25 | (WP_014321404.1 and WP_014321405.1 and WP_014321615.1 and WP_014321617.1) or (WP_014321404.1 and WP_014321405.1 and WP_014321615.1 and WP_014321649.1) or (WP_014321405.1 and WP_014321615.1 and WP_014321617.1 and WP_014321619.1) or (WP_014321405.1 and WP_014321615.1 and WP_014321619.1 and WP_014321649.1) | -
Uracil transport in via proton symport | H+ [extracellular space] + Uracil [extracellular space] -> H+ [cytosol] + Uracil [cytosol] | several | - | WP_014323951.1 | -
L-valine transport via ABC system | ATP [cytosol] + H2O [cytosol] + L-Valine [extracellular space] -> ADP [cytosol] + H+ [cytosol] + Phosphate [cytosol] + L-Valine [cytosol] | several | - | WP_014323280.1 and WP_014323448.1 and WP_014323449.1 and WP_014323450.1 and WP_041915840.1 | -